Pathway: Peptidoglycan biosynthesis - Pseudocitrobacter corydidari
KEGG pathway psgc00550
Organism: Pseudocitrobacter corydidari (Prokaryotes > Bacteria > Enterobacteria > Pseudocitrobacter)
Genes are placed on KEGG's reference pathway by orthology. The organism may not use every step.
Class: Metabolism > Glycan biosynthesis and metabolism

[Reactions]
- UDP-N-acetyl-alpha-D-glucosamine => UDP-N-acetyl-3-(1-carboxyvinyl)-D-glucosamine. Phosphoenolpyruvate + UDP-N-acetyl-alpha-D-glucosamine <=> UDP-N-acetyl-3-(1-carboxyvinyl)-D-glucosamine + Orthophosphate (R00660, EC 2.5.1.7). Catalysed by UDP-N-acetylglucosamine 1-carboxyvinyltransferase: murA (G163CM_41260).
- UDP-N-acetyl-3-(1-carboxyvinyl)-D-glucosamine => UDP-N-acetylmuramate. UDP-N-acetylmuramate + NAD+ <=> UDP-N-acetyl-3-(1-carboxyvinyl)-D-glucosamine + NADH + H+ (R03191, EC 1.3.1.98). Catalysed by UDP-N-acetylmuramate dehydrogenase: murB (G163CM_33540).
- UDP-N-acetylmuramate => UDP-N-acetylmuramoyl-L-alanine. ATP + UDP-N-acetylmuramate + L-Alanine <=> ADP + Orthophosphate + UDP-N-acetylmuramoyl-L-alanine (R03193, EC 6.3.2.8). Catalysed by UDP-N-acetylmuramate--alanine ligase: murC (G163CM_28090).
- UDP-N-acetylmuramoyl-L-alanine => UDP-N-acetylmuramoyl-L-alanyl-D-glutamate. ATP + UDP-N-acetylmuramoyl-L-alanine + D-Glutamate <=> ADP + Orthophosphate + UDP-N-acetylmuramoyl-L-alanyl-D-glutamate (R02783, EC 6.3.2.9). Catalysed by UDP-N-acetylmuramoylalanine--D-glutamate ligase: murD (G163CM_28120).
- UDP-N-acetylmuramoyl-L-alanyl-gamma-D-glutamyl-L-lysine + D-Alanyl-D-alanine => UDPMurNAc(oyl-L-Ala-D-gamma-Glu-L-Lys-D-Ala-D-Ala). ATP + UDP-N-acetylmuramoyl-L-alanyl-gamma-D-glutamyl-L-lysine + D-Alanyl-D-alanine <=> ADP + Orthophosphate + UDPMurNAc(oyl-L-Ala-D-gamma-Glu-L-Lys-D-Ala-D-Ala) (R04573, EC 6.3.2.10). Catalysed by UDP-N-acetylmuramoyl-tripeptide--D-alanyl-D-alanine ligase: murF (G163CM_28140).
- UDPMurNAc(oyl-L-Ala-D-gamma-Glu-L-Lys-D-Ala-D-Ala) + di-trans,poly-cis-Undecaprenyl phosphate => MurAc(oyl-L-Ala-D-gamma-Glu-L-Lys-D-Ala-D-Ala)-diphospho-undecaprenol. UDPMurNAc(oyl-L-Ala-D-gamma-Glu-L-Lys-D-Ala-D-Ala) + di-trans,poly-cis-Undecaprenyl phosphate <=> UMP + MurAc(oyl-L-Ala-D-gamma-Glu-L-Lys-D-Ala-D-Ala)-diphospho-undecaprenol (R05629, EC 2.7.8.13). Catalysed by phospho-N-acetylmuramoyl-pentapeptide-transferase: mraY (G163CM_28130).
- MurAc(oyl-L-Ala-D-gamma-Glu-L-Lys-D-Ala-D-Ala)-diphospho-undecaprenol => Undecaprenyl-diphospho-N-acetylmuramoyl-(N-acetylglucosamine)-L-alanyl-gamma-D-glutamyl-L-lysyl-D-alanyl-D-alanine. MurAc(oyl-L-Ala-D-gamma-Glu-L-Lys-D-Ala-D-Ala)-diphospho-undecaprenol + UDP-N-acetyl-alpha-D-glucosamine <=> Undecaprenyl-diphospho-N-acetylmuramoyl-(N-acetylglucosamine)-L-alanyl-gamma-D-glutamyl-L-lysyl-D-alanyl-D-alanine + UDP (R05662, EC 2.4.1.227). Catalysed by UDP-N-acetylglucosamine--N-acetylmuramyl-(pentapeptide) pyrophosphoryl-undecaprenol N-acetylglucosamine transferase: murG (G163CM_28100).
- UDP-N-acetylmuramoyl-L-alanyl-D-glutamate => UDP-N-acetylmuramoyl-L-alanyl-gamma-D-glutamyl-meso-2,6-diaminopimelate. ATP + UDP-N-acetylmuramoyl-L-alanyl-D-glutamate + meso-2,6-Diaminoheptanedioate <=> ADP + Orthophosphate + UDP-N-acetylmuramoyl-L-alanyl-gamma-D-glutamyl-meso-2,6-diaminopimelate (R02788, EC 6.3.2.13). Catalysed by UDP-N-acetylmuramoyl-L-alanyl-D-glutamate--2,6-diaminopimelate ligase: murE (G163CM_28150).
- UDP-N-acetylmuramoyl-L-alanyl-gamma-D-glutamyl-meso-2,6-diaminopimelate + D-Alanyl-D-alanine => UDP-N-acetylmuramoyl-L-alanyl-D-glutamyl-6-carboxy-L-lysyl-D-alanyl-D-alanine. ATP + UDP-N-acetylmuramoyl-L-alanyl-gamma-D-glutamyl-meso-2,6-diaminopimelate + D-Alanyl-D-alanine <=> ADP + Orthophosphate + UDP-N-acetylmuramoyl-L-alanyl-D-glutamyl-6-carboxy-L-lysyl-D-alanyl-D-alanine (R04617, EC 6.3.2.10). Catalysed by UDP-N-acetylmuramoyl-tripeptide--D-alanyl-D-alanine ligase: murF.
- UDP-N-acetylmuramoyl-L-alanyl-D-glutamyl-6-carboxy-L-lysyl-D-alanyl-D-alanine + di-trans,poly-cis-Undecaprenyl phosphate => Undecaprenyl-diphospho-N-acetylmuramoyl-L-alanyl-D-glutamyl-meso-2,6-diaminopimeloyl-D-alanyl-D-alanine. UDP-N-acetylmuramoyl-L-alanyl-D-glutamyl-6-carboxy-L-lysyl-D-alanyl-D-alanine + di-trans,poly-cis-Undecaprenyl phosphate <=> UMP + Undecaprenyl-diphospho-N-acetylmuramoyl-L-alanyl-D-glutamyl-meso-2,6-diaminopimeloyl-D-alanyl-D-alanine (R05630, EC 2.7.8.13). Catalysed by phospho-N-acetylmuramoyl-pentapeptide-transferase: mraY.
- Undecaprenyl-diphospho-N-acetylmuramoyl-L-alanyl-D-glutamyl-meso-2,6-diaminopimeloyl-D-alanyl-D-alanine => Undecaprenyl-diphospho-N-acetylmuramoyl-(N-acetylglucosamine)-L-alanyl-D-glutamyl-meso-2,6-diaminopimeloyl-D-alanyl-D-alanine. Undecaprenyl-diphospho-N-acetylmuramoyl-L-alanyl-D-glutamyl-meso-2,6-diaminopimeloyl-D-alanyl-D-alanine + UDP-N-acetyl-alpha-D-glucosamine <=> Undecaprenyl-diphospho-N-acetylmuramoyl-(N-acetylglucosamine)-L-alanyl-D-glutamyl-meso-2,6-diaminopimeloyl-D-alanyl-D-alanine + UDP (R05032, EC 2.4.1.227). Catalysed by UDP-N-acetylglucosamine--N-acetylmuramyl-(pentapeptide) pyrophosphoryl-undecaprenol N-acetylglucosamine transferase: murG.
- UDP-N-acetyl-3-(1-carboxyvinyl)-D-glucosamine => UDP-N-acetylmuramate. UDP-N-acetylmuramate + NADP+ <=> UDP-N-acetyl-3-(1-carboxyvinyl)-D-glucosamine + NADPH + H+ (R03192, EC 1.3.1.98). Catalysed by UDP-N-acetylmuramate dehydrogenase: murB.
- D-Alanine <=> D-Alanyl-D-alanine. ATP + 2 D-Alanine <=> ADP + Orthophosphate + D-Alanyl-D-alanine (R01150, EC 6.3.2.4). Catalysed by D-alanine-D-alanine ligase: ddlA (G163CM_24900), ddlB (G163CM_28080).
- trans,trans-Farnesyl diphosphate => di-trans,poly-cis-Undecaprenyl diphosphate. trans,trans-Farnesyl diphosphate + 8 Isopentenyl diphosphate <=> di-trans,poly-cis-Undecaprenyl diphosphate + 8 Diphosphate (R06447, EC 2.5.1.31). Catalysed by undecaprenyl diphosphate synthase: ispU (G163CM_27250).
- di-trans,poly-cis-Undecaprenyl diphosphate => di-trans,poly-cis-Undecaprenyl phosphate. di-trans,poly-cis-Undecaprenyl diphosphate + H2O <=> di-trans,poly-cis-Undecaprenyl phosphate + Orthophosphate (R05627, EC 3.6.1.27). Catalysed by undecaprenyl-diphosphatase: uppP (G163CM_42510); undecaprenyl-diphosphatase: ybjG (G163CM_19550).

[Other genes on the map]
- ftsI_1 (G163CM_08470): Peptidoglycan D,D-transpeptidase FtsI [K03587; EC 3.4.16.4]
- ftsI_2 (G163CM_28160): Peptidoglycan D,D-transpeptidase FtsI [K03587; EC 3.4.16.4]
- ftsW (G163CM_28110): putative peptidoglycan glycosyltransferase FtsW [K03588; EC 2.4.99.28]
- mtgA (G163CM_41070): Biosynthetic peptidoglycan transglycosylase [K03814; EC 2.4.99.28]
- mrcB (G163CM_27490): Penicillin-binding protein 1B [K05365; EC 2.4.99.28, 3.4.16.4]
- mrcA (G163CM_39260): Penicillin-binding protein 1A [K05366; EC 2.4.99.28, 3.4.16.4]
- pbpC (G163CM_01420): Penicillin-binding protein 1C [K05367; EC 2.4.99.28]
- mrdA (G163CM_22050): Peptidoglycan D,D-transpeptidase MrdA [K05515; EC 3.4.16.4]
- mrdB (G163CM_22060): Peptidoglycan glycosyltransferase MrdB [K05837; EC 2.4.99.28]
- dacD (G163CM_06080): D-alanyl-D-alanine carboxypeptidase DacD [K07258; EC 3.4.16.4]
- dacC (G163CM_19590): D-alanyl-D-alanine carboxypeptidase DacC [K07258; EC 3.4.16.4]
- dacA (G163CM_22080): D-alanyl-D-alanine carboxypeptidase DacA [K07258; EC 3.4.16.4]
- dacB (G163CM_41330): D-alanyl-D-alanine carboxypeptidase DacB [K07259; EC 3.4.16.4, 3.4.21.-]
